# Chromatin organisation > post-translational histone modification > histone arginine methylation > TDRD3-TOP3B methyl-arginine reader complex > reader component TDRD3

Organism: Lolium perenne
Source: MapMan bin assignment (PLAZA 5.0)

Genes assigned to this bin (1):
- V3.Lp_chr3_0G1590

Identifier: 12.3.4.3.1
Parent bin: Chromatin organisation > post-translational histone modification > histone arginine methylation > TDRD3-TOP3B methyl-arginine reader complex
